# Cell cycle organisation > cytokinesis > phragmoplast disassembly > NACK-PQR signalling pathway > MAPK-kinase (NQK/ANQ)

Organism: Medicago truncatula
Source: MapMan bin assignment (PLAZA 5.0)

Genes assigned to this bin (3):
- Medtr2g040510
- Medtr4g125800
- Medtr6g090470

Identifier: 13.4.4.1.3
Parent bin: Cell cycle organisation > cytokinesis > phragmoplast disassembly > NACK-PQR signalling pathway
